Tricarboxylic acid cycle in Micromonospora inaquosa

Class: Carbohydrate metabolism. Proteins placed by automatic annotation (unreviewed entries).

Sub-pathway: (S)-malate from fumarate
Step 1 of 1: fumarate hydratase (EC 4.2.1.2). Genes: aspA (DLJ59_08995, A0A3N9WVI2)
  (S)-malate = fumarate + H2O [RHEA:12460]

Sub-pathway: oxaloacetate from (S)-malate (quinone route)
Step 1 of 1: malate dehydrogenase (quinone) (EC 1.1.5.4). Genes: mqo (DLJ59_11225, A0A3N9WSR6)
  (S)-malate + a quinone = a quinol + oxaloacetate [RHEA:46012]

Sub-pathway: isocitrate from oxaloacetate
Step 1 of 2: citrate synthase (unknown stereospecificity) (EC 2.3.3.16); citrate (Si)-synthase (EC 2.3.3.1). Genes: DLJ59_00415 (A0A3N9XBF1)
  oxaloacetate + acetyl-CoA + H2O = citrate + CoA + H(+) [RHEA:16845]
Step 2 of 2: aconitate hydratase (EC 4.2.1.3). Genes: acnA (DLJ59_20850, A0A3N9WIV2)
  citrate = D-threo-isocitrate [RHEA:10336]

Sub-pathway: succinyl-CoA from 2-oxoglutarate (dehydrogenase route)
Step 1 of 1: dihydrolipoyllysine-residue succinyltransferase (EC 2.3.1.61); oxoglutarate dehydrogenase (succinyl-transferring) (EC 1.2.4.2). Genes: kgd (DLJ59_34455, A0A3N9W140)
  N(6)-[(R)-dihydrolipoyl]-L-lysyl-[protein] + succinyl-CoA = N(6)-[(R)-S(8)-succinyldihydrolipoyl]-L-lysyl-[protein] + CoA [RHEA:15213]
  N(6)-[(R)-lipoyl]-L-lysyl-[protein] + 2-oxoglutarate + H(+) = N(6)-[(R)-S(8)-succinyldihydrolipoyl]-L-lysyl-[protein] + CO2 [RHEA:12188]

Sub-pathway: succinate from succinyl-CoA (ligase route)
Step 1 of 1: succinate--CoA ligase (ADP-forming) (EC 6.2.1.5); succinate--CoA ligase (GDP-forming) (EC 6.2.1.4). Genes: sucC (DLJ59_31880, A0A3N9W5E3), sucD (DLJ59_31885, A0A3N9WPW7)
  succinate + ATP + CoA = succinyl-CoA + ADP + phosphate [RHEA:17661]
  GTP + succinate + CoA = succinyl-CoA + GDP + phosphate [RHEA:22120]

Not placed at a step:
Other members. Genes: DLJ59_20500 (A0A3N9WJ64), DLJ59_30025 (A0A3N9WSX1)
